L-alanine degradation via transaminase pathway in Alectoria fallacina

Class: Amino-acid degradation. Proteins placed by automatic annotation (unreviewed entries).

Other members. Genes: ALECFALPRED_011006 (A0A8H3J9E8)
